A KEGG organism pathway
Organism: Selenomonas timonae (Prokaryotes > Bacteria > other Bacillota > Selenomonas)
Projected from a reference pathway through KEGG orthologs, so not all of it need apply to this organism.
Only part of this genome's gene assignments is listed here.

Reaction sequence 1
(1) Nitrate => Nitrite. Nitrite + Acceptor + H2O <=> Nitrate + Reduced acceptor (R00798, EC 1.7.99.-). Catalysed by nitrate reductase / nitrite oxidoreductase, beta subunit: narH (H1B31_11250); nitrate reductase gamma subunit: narI (H1B31_11240). Alternatively: Nitrate + Hydroquinone <=> Nitrite + Quinone + H2O (R09497, EC 1.7.5.1). Catalysed by nitrate reductase / nitrite oxidoreductase, beta subunit: narH; nitrate reductase gamma subunit: narI.
(2) Nitrite => Ammonia. Ammonia + 2 H2O + 6 Ferricytochrome c <=> Nitrite + 6 Ferrocytochrome c + 6 H+ (R05712, EC 1.7.2.2). Catalysed by nitrite reductase (cytochrome c-552): H1B31_07055.

Further reactions
* L-Glutamate <=> Ammonia. L-Glutamate + NADP+ + H2O <=> 2-Oxoglutarate + Ammonia + NADPH + H+ (R00248, EC 1.4.1.4). Catalysed by glutamate dehydrogenase (NADP+): gdhA (H1B31_08500).
* Hydroxylamine => Ammonia. Ammonia + NAD+ + H2O <=> Hydroxylamine + NADH + H+ (R00143, EC 1.7.99.1). Catalysed by hydroxylamine reductase: hcp (H1B31_00325).

Name of this pathway: Nitrogen metabolism - Selenomonas timonae
KEGG pathway stim00910
Class: Metabolism > Energy metabolism

The biological process of the nitrogen cycle is a complex interplay among different microorganisms catalyzing different reactions, where nitrogen is found in various oxidation states ranging from +5 in nitrate to -3 in ammonia. The core nitrogen cycle involves four reduction pathways and two oxidation pathways. Nitrogen fixation is the process of reducing atmospheric molecular nitrogen to ammonia, a biologically useful reduced form incorporated into amino acids and other vital compounds. The ability of fixing atmospheric nitrogen by the nitrogenase enzyme complex is present in restricted prokaryotes (diazotrophs). The other reduction pathways are assimilatory nitrate reduction and dissimilatory nitrate reduction both for conversion to ammonia, and denitrification. Denitrification is a respiration in which nitrate or nitrite is reduced as a terminal electron acceptor under low oxygen or anoxic conditions, producing gaseous nitrogen compounds (N2, NO and N2O) to the atmosphere. The two oxidation pathways are nitrification and anaerobic ammonium oxidation (anammox). Nitrification is the oxidation of ammonia (NH3) with oxygen into nitrite followed by the oxidation of nitrite into nitrate. The first step is performed by ammonia-oxidizing microorganisms (e.g., Nitrosomonas and Nitrosococcus) and the second step by nitrite-oxidizing microorganisms (e.g., Nitrobacter). Anammox is a biochemical process of oxidizing ammonium (NH4+) into dinitrogen gas (N2) using nitrite as an electron acceptor. It occurs in the anammoxosome, a membrane bound compartment inside the cytoplasm, of anammox bacteria (e.g., Planctomycetes).

Modules complete in this genome
* Dissimilatory nitrate reduction, nitrate => ammonia (M00530)
